One subsystem of EMBL GEMs Pseudogulbenkiania subflava DSM 22618, a genome-scale metabolic model of Pseudogulbenkiania subflava DSM 22618: 4 reactions and 4 genes.
The model file names no subsystems; reactions are grouped by the subsystem or pathway that their identifiers have in BiGG, VMH, KEGG or MetaCyc, so a group may be only a fragment of its pathway.

1. Glyoxalate carboligase, EC 4.1.1.47
   2 Glyoxylate + H+ -> 2-Hydroxy-3-oxopropanoate + CO2  (cytosol)
   Genes: WP_085274457.1

2. Glycerate kinase, EC 2.7.1.31
   ATP + (R)-Glycerate -> 3-Phospho-D-glycerate + ADP + H+  (cytosol)
   Genes: WP_085276729.1

3. Glycolate dehydrogenase (NAD), EC 1.1.1.79
   Glyoxylate + H+ + Nicotinamide adenine dinucleotide - reduced -> Glycolate + Nicotinamide adenine dinucleotide  (cytosol)
   Genes: WP_085275453.1 or WP_085277714.1

4. Glycolate dehydrogenase (NADP), EC 1.1.1.79
   Glyoxylate + H+ + Nicotinamide adenine dinucleotide phosphate - reduced -> Glycolate + Nicotinamide adenine dinucleotide phosphate  (cytosol)
   Genes: WP_085275453.1 or WP_085277714.1

Subsystem: Glyoxylate Metabolism